Exchange/demand reaction in Comamonas aquatica NBRC 14918
Subsystem of AGORA2 Comamonas aquatica NBRC 14918, a genome-scale metabolic model of Comamonas aquatica NBRC 14918, version 2.01. It holds 119 reactions and 107 genes.

1. Demand for ATP, Cytosolic
   ATP + H2O -> ADP + H+ + phosphate  (cytosol)
   MetaNetX MNXR892

2. DNA replication
   -> DNA replication  (cytosol)
   Genes: CA2_RS09195 and CA2_RS02150 and (CA2_RS15145 or CA2_RS15230) and unknown gene and CA2_RS08925 and CA2_RS09500 and CA2_RS08725 and CA2_RS08735 and CA2_RS05760 and CA2_RS10020 and unknown gene and CA2_RS13990 and unknown gene and CA2_RS02145 and CA2_RS16555 and CA2_RS10955 and CA2_RS11565 and (CA2_RS17455 or CA2_RS03660) and CA2_RS02155 and unknown gene and CA2_RS03650 and CA2_RS09455 and unknown gene

3. Protein biosynthesis
   -> Protein biosynthesis  (cytosol)
   Genes: CA2_RS12200 and unknown gene and CA2_RS10585 and CA2_RS14685 and CA2_RS05970 and CA2_RS11425 and CA2_RS14705 and CA2_RS09445 and CA2_RS14715 and CA2_RS10595 and CA2_RS10590 and CA2_RS00915 and CA2_RS14730 and CA2_RS10600 and CA2_RS00920 and CA2_RS00185 and CA2_RS12915 and CA2_RS14895 and (CA2_RS12165 or CA2_RS15535) and CA2_RS00180 and CA2_RS12190 and CA2_RS02900 and CA2_RS12185 and CA2_RS05965 and CA2_RS06105 and CA2_RS13890 and CA2_RS12475 and CA2_RS12160 and CA2_RS16220 and CA2_RS08945 and CA2_RS00850 and CA2_RS05975 and CA2_RS16855 and CA2_RS12175 and CA2_RS15045 and CA2_RS14700 and CA2_RS14890 and CA2_RS11420 and CA2_RS13885 and CA2_RS00445 and CA2_RS04560 and CA2_RS14710 and CA2_RS14495 and CA2_RS00285 and CA2_RS14690 and CA2_RS10900 and CA2_RS12170 and CA2_RS12180 and CA2_RS14695 and CA2_RS08960 and CA2_RS12135 and CA2_RS12195 and unknown gene and CA2_RS15035 and CA2_RS14735 and (CA2_RS17645 or CA2_RS14090) and CA2_RS00865 and CA2_RS12155 and CA2_RS11265 and CA2_RS00175 and CA2_RS12910 and CA2_RS02385 and CA2_RS11835 and CA2_RS12120 and CA2_RS02160 and CA2_RS12140 and CA2_RS10530 and CA2_RS14720 and CA2_RS15040 and CA2_RS10610 and CA2_RS09160 and CA2_RS06305 and CA2_RS01010 and CA2_RS12130 and CA2_RS14725 and CA2_RS01155 and CA2_RS12145

4. RNA transcription
   -> RNA transcription  (cytosol)
   Genes: unknown gene and CA2_RS00855 and CA2_RS10715 and CA2_RS12125 and CA2_RS00375 and CA2_RS05955 and CA2_RS02165 and CA2_RS13055 and CA2_RS05960 and unknown genes and CA2_RS08920 and CA2_RS13645

Boundary reactions, cytosol, leaves the system: 4-Hydroxy-benzyl alcohol; 5-deoxyribose; 5-Methylthio-D-ribose; Biotin.

Boundary reactions, extracellular space, both ways: meso-2,6-Diaminoheptanedioate; L-cysteate(1-); Acetate; N-acetyl-D-glucosamine; Adenosylcobalamin; L-alanyl-L-aspartate; L-alanyl-L-glutamine; L-alanyl-L-glutamate; L-alanylglycine; L-alanyl-L-histidine; L-alanyl-L-leucine; L-alanyl-L-threonine; L-arabinose; Arbutin; L-asparagine; arsenite; arsenate; L-aspartate; Biotin; butanesulfonate; calcium(2+); Cob(I)alamin; Cob(II)alamin; Cadmium; L-cysteinylglycine; Citrate; Chloride; Carbon dioxide; Co2+; Cu2+; ethanesulfonate; Fe2+; Fe3+; Folate; D-Fructose; Fumarate; galactitol; D-Glucosamine; D-glucose; L-glutamine; L-glutamate; Glycyl-L-asparagine; Glycyl-L-aspartate; glycine betaine; Glycerol 3-phosphate; Gly-Cys; Glycyl-L-glutamine; Glycyl-L-glutamate; Glycylleucine; Glycyl-L-methionine; Glycylphenylalanine; Glycylproline; Glycyl-L-tyrosine; proton; Water; hexanesulfonate; Hg2+; L-histidine; L-isoleucine; Isethionic acid; potassium; D-lactate; L-lactate; L-leucine; L-lysine; L-malate; Maltose; D-Mannose; D-Methionine; L-methionine; L-methionyl-L-alanine; L-methionine-R-sulfoxide; L-Methionine Sulfoxide; magnesium; Mn2+; D-Mannitol; 3-(n-Morpholino)Propanesulfonic Acid; Menaquinone 7; methanesulfonate; Nitrous oxide; Sodium; Ammonium; NMN; Nitric oxide; Nitrate; O2; oxalate(2-); Lead; L-phenylalanine; Protoheme; hydrogenphosphate; Propionate; Diphosphate; L-proline; Salicin; D-glucitol; L-serine; sulfate; Succinate; Sucrose; sulfoacetate; Taurine; Trehalose; thiosulfate(2-); L-tyrosine; uracil; L-valine; Xanthine; Zinc.

Boundary reactions, cytosol, both ways: Produced biomass; Peptidoglycan polymer (n-1 subunits).

Genes: CA2_RS09195, CA2_RS02150, CA2_RS15145, CA2_RS15230, CA2_RS08925, CA2_RS09500, CA2_RS08725, CA2_RS08735, CA2_RS05760, CA2_RS10020, CA2_RS13990, CA2_RS02145, CA2_RS16555, CA2_RS10955, CA2_RS11565, CA2_RS17455, CA2_RS03660, CA2_RS02155, CA2_RS03650, CA2_RS09455, CA2_RS12200, CA2_RS10585, CA2_RS14685, CA2_RS05970, CA2_RS11425, CA2_RS14705, CA2_RS09445, CA2_RS14715, CA2_RS10595, CA2_RS10590, CA2_RS00915, CA2_RS14730, CA2_RS10600, CA2_RS00920, CA2_RS00185, CA2_RS12915, CA2_RS14895, CA2_RS12165, CA2_RS15535, CA2_RS00180, CA2_RS12190, CA2_RS02900, CA2_RS12185, CA2_RS05965, CA2_RS06105, CA2_RS13890, CA2_RS12475, CA2_RS12160, CA2_RS16220, CA2_RS08945, CA2_RS00850, CA2_RS05975, CA2_RS16855, CA2_RS12175, CA2_RS15045, CA2_RS14700, CA2_RS14890, CA2_RS11420, CA2_RS13885, CA2_RS00445, CA2_RS04560, CA2_RS14710, CA2_RS14495, CA2_RS00285, CA2_RS14690, CA2_RS10900, CA2_RS12170, CA2_RS12180, CA2_RS14695, CA2_RS08960, CA2_RS12135, CA2_RS12195, CA2_RS15035, CA2_RS14735, CA2_RS17645, CA2_RS14090, CA2_RS00865, CA2_RS12155, CA2_RS11265, CA2_RS00175, CA2_RS12910, CA2_RS02385, CA2_RS11835, CA2_RS12120, CA2_RS02160, CA2_RS12140, CA2_RS10530, CA2_RS14720, CA2_RS15040, CA2_RS10610, CA2_RS09160, CA2_RS06305, CA2_RS01010, CA2_RS12130, CA2_RS14725, CA2_RS01155, CA2_RS12145, CA2_RS00855, CA2_RS10715, CA2_RS12125, CA2_RS00375, CA2_RS05955, CA2_RS02165, CA2_RS13055, CA2_RS05960, CA2_RS08920, CA2_RS13645